Organism: Cyanidioschyzon merolae
Source: MapMan bin assignment (Mercator4 X4, Ensembl Plants 39)

Genes assigned to this bin (1):
- CYME_CMD140C (60S ribosomal protein L27A)

MapMan bin: Protein biosynthesis > cytosolic ribosome > large subunit (LSU) > LSU proteome component > RPL27a component
Identifier: 17.1.1.1.28
Parent bin: Protein biosynthesis > cytosolic ribosome > large subunit (LSU) > LSU proteome component
